Methylglyoxal Metabolism in Limnobacter thiooxidans
Subsystem of Limnobacter_thiooxidans (zimmermann-kogadeeva-group/Practical_Metabolic_modelling), a genome-scale metabolic model of Limnobacter thiooxidans. It holds 5 reactions and 10 genes.
The model file names no subsystems; reactions are grouped by the subsystem or pathway that their identifiers have in BiGG, VMH, KEGG or MetaCyc, so a group may be only a fragment of its pathway.

1. Aminoacetone:oxygen oxidoreductase(deaminating)(flavin-containing) (AACTOOR), EC 1.4.3.21, 1.4.3.4, 1.4.3.6
   Aminoacetone + H2O + O2 -> Hydrogen peroxide + Methylglyoxal + Ammonium  (cytosol)
   Genes: contig_1_652

2. Aldose reductase (methylglyoxal) (ALR2), EC 1.1.1.-
   H+ + Methylglyoxal + NADPH -> Acetol cytosol + NADP+  (cytosol)
   Genes: contig_1_1194 or contig_1_1854 or contig_1_2946 or contig_1_408 or contig_1_841

3. Lactoylglutathione lyase (LGTHL), EC 4.4.1.5
   Reduced glutathione + Methylglyoxal -> (R)-S-Lactoylglutathione  (cytosol)
   Genes: contig_1_2151 or contig_1_42

4. Hydroxyacylglutathione hydrolase (GLYOX), EC 3.1.2.6
   H2O + (R)-S-Lactoylglutathione -> Reduced glutathione + H+ + D-Lactate  (cytosol)
   Genes: contig_1_1057 or contig_1_1068 or contig_1_42

5. Methylglyoxal synthase (MGSA), EC 4.2.3.3
   Dihydroxyacetone phosphate -> Methylglyoxal + Phosphate  (cytosol)
   Genes: none (spontaneous)